L-phenylalanine biosynthesis in Capillibacterium thermochitinicola

Class: Amino-acid biosynthesis. Proteins placed by automatic annotation (unreviewed entries).

Sub-pathway: phenylpyruvate from prephenate
Step 1 of 1: prephenate dehydratase (EC 4.2.1.51). Genes: G5B42_04020 (A0A8J6LLS7)
  prephenate + H(+) = 3-phenylpyruvate + CO2 + H2O [RHEA:21648]
